Thiamine diphosphate biosynthesis in Carpinus fangiana

Class: Cofactor biosynthesis. Proteins placed by automatic annotation (unreviewed entries).

Sub-pathway: 4-methyl-5-(2-phosphoethyl)-thiazole from 5-(2-hydroxyethyl)-4-methylthiazole
Step 1 of 1: hydroxyethylthiazole kinase (EC 2.7.1.50). Genes: FH972_014868 (A0A5N6RC29)
  5-(2-hydroxyethyl)-4-methylthiazole + ATP = 4-methyl-5-(2-phosphooxyethyl)-thiazole + ADP + H(+) [RHEA:24212]

Sub-pathway: thiamine diphosphate from thiamine
Step 1 of 1: thiamine diphosphokinase (EC 2.7.6.2). Genes: FH972_005939 (A0A5N6QQS1)
  thiamine + ATP = thiamine diphosphate + AMP + H(+) [RHEA:11576]

Sub-pathway: thiamine phosphate from 4-amino-2-methyl-5-diphosphomethylpyrimidine and 4-methyl-5-(2-phosphoethyl)-thiazole
Step 1 of 1: thiamine phosphate synthase (EC 2.5.1.3); hydroxymethylpyrimidine kinase (EC 2.7.1.49). Genes: FH972_005500 (A0A5N6QSX8)
  2-[(2R,5Z)-2-carboxy-4-methylthiazol-5(2H)-ylidene]ethyl phosphate + 4-amino-2-methyl-5-(diphosphooxymethyl)pyrimidine + 2 H(+) = thiamine phosphate + CO2 + diphosphate [RHEA:47844]
  4-methyl-5-(2-phosphooxyethyl)-thiazole + 4-amino-2-methyl-5-(diphosphooxymethyl)pyrimidine + H(+) = thiamine phosphate + diphosphate [RHEA:22328]
  2-(2-carboxy-4-methylthiazol-5-yl)ethyl phosphate + 4-amino-2-methyl-5-(diphosphooxymethyl)pyrimidine + 2 H(+) = thiamine phosphate + CO2 + diphosphate [RHEA:47848]
  4-amino-5-hydroxymethyl-2-methylpyrimidine + ATP = 4-amino-2-methyl-5-(phosphooxymethyl)pyrimidine + ADP + H(+) [RHEA:23096]
Step 1 of 1: thiamine phosphate synthase (EC 2.5.1.3); hydroxyethylthiazole kinase (EC 2.7.1.50). Genes: FH972_023714 (A0A5N6KWH3)
  2-(2-carboxy-4-methylthiazol-5-yl)ethyl phosphate + 4-amino-2-methyl-5-(diphosphooxymethyl)pyrimidine + 2 H(+) = thiamine phosphate + CO2 + diphosphate [RHEA:47848]
  2-[(2R,5Z)-2-carboxy-4-methylthiazol-5(2H)-ylidene]ethyl phosphate + 4-amino-2-methyl-5-(diphosphooxymethyl)pyrimidine + 2 H(+) = thiamine phosphate + CO2 + diphosphate [RHEA:47844]
  4-methyl-5-(2-phosphooxyethyl)-thiazole + 4-amino-2-methyl-5-(diphosphooxymethyl)pyrimidine + H(+) = thiamine phosphate + diphosphate [RHEA:22328]
  5-(2-hydroxyethyl)-4-methylthiazole + ATP = 4-methyl-5-(2-phosphooxyethyl)-thiazole + ADP + H(+) [RHEA:24212]

Not placed at a step:
Member. Genes: FH972_027316 (A0A5N6PAW3)
  N(6)-(pyridoxal phosphate)-L-lysyl-[4-amino-5-hydroxymethyl-2-methylpyrimidine phosphate synthase] + L-histidyl-[4-amino-5-hydroxymethyl-2-methylpyrimidine phosphate synthase] + 2 Fe(3+) + 4 H2O = L-lysyl-[4-amino-5-hydroxymethyl-2-methylpyrimidine phosphate synthase] + (2S)-2-amino-5-hydroxy-4-oxopentanoyl-[4-amino-5-hydroxymethyl-2-methylpyrimidine phosphate synthase] + 4-amino-2-methyl-5-(phosphooxymethyl)pyrimidine + 3-oxopropanoate + 2 Fe(2+) + 2 H(+) [RHEA:65756]
